Chlorophyll a biosynthesis I

Organism: Nymphaea colorata
Source: Plant Reactome R-NCO-1119412

Inferred computationally, by protein orthology, from the curated rice pathway; names of forms and residue numbers follow that pathway's proteins.

Part of: Cofactor biosyntheses

Steps:

1. chlorophyllide a+phytyl-PP->chlorophyll a+diphosphate
chlorophyllide a + phytyl-PP → chlorophyll a + PPi
Location: plastid stroma
Catalysed by: NC5G0194120, chlorophyll synthetase activity (EC 2.5.1.62)
Where:
  phytyl-PP = (E)-3,7,11,15-tetramethylhexadec-2-en-1-yl diphosphate

Genes (1): NC5G0194120